Pathway: Carbon fixation in photosynthetic organisms - Fulvivirga maritima
KEGG pathway fmm00710
Organism: Fulvivirga maritima (Prokaryotes > Bacteria > Bacteroidota > Fulvivirga)
The steps and any description are KEGG's general ones. This genome's genes are matched to them by orthology.
Class: Metabolism > Energy metabolism

## CAM (Crassulacean acid metabolism), dark (module M00168, complete in this genome)
Step 1: Phosphoenolpyruvate + CO2 => Oxaloacetate. Orthophosphate + Oxaloacetate <=> H2O + Phosphoenolpyruvate + CO2 (R00345, EC 4.1.1.31). Catalysed by phosphoenolpyruvate carboxylase: LVD15_03455.
Step 2: Oxaloacetate => (S)-Malate. (S)-Malate + NAD+ <=> Oxaloacetate + NADH + H+ (R00342, EC 1.1.1.37). Catalysed by malate dehydrogenase: mdh (LVD15_03100).

## Reductive pentose phosphate cycle (Calvin cycle) (module M00165, partly present)
Step 1: CO2 + D-Ribulose 1,5-bisphosphate => 3-Phospho-D-glycerate. Reaction R00024. No gene is listed for this step.
Step 2: 3-Phospho-D-glycerate => 3-Phospho-D-glyceroyl phosphate. ATP + 3-Phospho-D-glycerate <=> ADP + 3-Phospho-D-glyceroyl phosphate (R01512, EC 2.7.2.3). Catalysed by phosphoglycerate kinase: LVD15_00760.
Step 3: 3-Phospho-D-glyceroyl phosphate => D-Glyceraldehyde 3-phosphate. D-Glyceraldehyde 3-phosphate + Orthophosphate + NAD+ <=> 3-Phospho-D-glyceroyl phosphate + NADH + H+ (R01061, EC 1.2.1.12). Catalysed by glyceraldehyde 3-phosphate dehydrogenase (phosphorylating): gap (LVD15_15055).
Step 4: D-Glyceraldehyde 3-phosphate <=> Glycerone phosphate (R01015, EC 5.3.1.1). Catalysed by triosephosphate isomerase (TIM): tpiA (LVD15_08455).
Step 5: D-Glyceraldehyde 3-phosphate + Glycerone phosphate => D-Fructose 1,6-bisphosphate. D-Fructose 1,6-bisphosphate <=> Glycerone phosphate + D-Glyceraldehyde 3-phosphate (R01068, EC 4.1.2.13). Catalysed by fructose-bisphosphate aldolase, class II: fbaA (LVD15_05770).
Step 6: D-Fructose 1,6-bisphosphate => D-Fructose 6-phosphate. D-Fructose 1,6-bisphosphate + H2O <=> D-Fructose 6-phosphate + Orthophosphate (R00762, EC 3.1.3.11). Catalysed by fructose-1,6-bisphosphatase I: fbp (LVD15_13085).
Step 7: D-Fructose 6-phosphate + D-Glyceraldehyde 3-phosphate <=> D-Erythrose 4-phosphate + D-Xylulose 5-phosphate (R01067, EC 2.2.1.1). Catalysed by transketolase: LVD15_16040.
Step 8: D-Erythrose 4-phosphate + Glycerone phosphate => Sedoheptulose 1,7-bisphosphate. Sedoheptulose 1,7-bisphosphate <=> Glycerone phosphate + D-Erythrose 4-phosphate (R01829, EC 4.1.2.13). Catalysed by fructose-bisphosphate aldolase, class II: fbaA.
Step 9: From the product of step 7: D-Erythrose 4-phosphate + D-Fructose 6-phosphate => Sedoheptulose 7-phosphate + D-Glyceraldehyde 3-phosphate. Sedoheptulose 7-phosphate + D-Glyceraldehyde 3-phosphate <=> D-Erythrose 4-phosphate + D-Fructose 6-phosphate (R08575, EC 2.2.1.2). Catalysed by transaldolase: fsa (LVD15_25880).
Step 10: From the product of step 8: Sedoheptulose 1,7-bisphosphate => Sedoheptulose 7-phosphate. Reaction R01845. No gene is listed for this step.
Step 11: Sedoheptulose 7-phosphate + D-Glyceraldehyde 3-phosphate <=> D-Ribose 5-phosphate + D-Xylulose 5-phosphate (R01641, EC 2.2.1.1). Catalysed by transketolase: LVD15_16040.
Step 12: D-Ribose 5-phosphate <=> D-Ribulose 5-phosphate (R01056, EC 5.3.1.6). Catalysed by ribose 5-phosphate isomerase B: rpiB (LVD15_05510), LVD15_26630.
Step 13: From the product of step 11: D-Xylulose 5-phosphate => D-Ribulose 5-phosphate. D-Ribulose 5-phosphate <=> D-Xylulose 5-phosphate (R01529, EC 5.1.3.1). Catalysed by ribulose-phosphate 3-epimerase: rpe (LVD15_21865).
Step 14: D-Ribulose 5-phosphate => D-Ribulose 1,5-bisphosphate. Reaction R01523. No gene is listed for this step.

## Further reactions
* Oxaloacetate => Phosphoenolpyruvate. ATP + Oxaloacetate <=> ADP + Phosphoenolpyruvate + CO2 (R00341, EC 4.1.1.49). Catalysed by phosphoenolpyruvate carboxykinase (ATP): pckA (LVD15_18155).
* (S)-Malate <=> Pyruvate + CO2. (S)-Malate + NADP+ <=> Pyruvate + CO2 + NADPH + H+ (R00216, EC 1.1.1.40). Catalysed by malate dehydrogenase (oxaloacetate-decarboxylating)(NADP+): LVD15_04795.

## Modules complete in this genome
* CAM (Crassulacean acid metabolism), dark (M00168)
